Organism: Erigeron canadensis
Source: MapMan bin assignment (PLAZA 5.0)

Substrate-to-CDC48 bridging factor (2):
ECA236G4610, ECA236G4794

MapMan bin: Protein homeostasis > ubiquitin-proteasome system > membrane-associated protein degradation > inner nuclear membrane-associated protein degradation (INMAD)
Identifier: 19.2.4.5
Parent bin: Protein homeostasis > ubiquitin-proteasome system > membrane-associated protein degradation
Child terms with annotated genes: Protein homeostasis > ubiquitin-proteasome system > membrane-associated protein degradation > inner nuclear membrane-associated protein degradation (INMAD) > substrate-to-CDC48 bridging factor (PUX3/4/5) (2)
